Polypeptide chain elongation in Nocardioides albus

Class: Protein biosynthesis. Proteins placed by automatic annotation (unreviewed entries).

Other members. Genes: efp (FHS12_004739, A0A7W5FAY4)
